beta-Alanine metabolism - Flavobacterium litorale
KEGG pathway flo00410
Organism: Flavobacterium litorale (Prokaryotes > Bacteria > Bacteroidota > Flavobacterium)
Genes are placed on KEGG's reference pathway by orthology. The organism may not use every step.
Class: Metabolism > Metabolism of other amino acids

Reactions
- beta-Alanine => Pantothenate. ATP + (R)-Pantoate + beta-Alanine <=> AMP + Diphosphate + Pantothenate (R02473, EC 6.3.2.1). Catalysed by pantoate--beta-alanine ligase: panC (K1I41_04640).
- L-Aspartate => beta-Alanine. L-Aspartate <=> beta-Alanine + CO2 (R00489, EC 4.1.1.11). Catalysed by aspartate 1-decarboxylase: K1I41_04645.
